Vitamins and Cofactor Biosynthesis in Acinetobacter bohemicus ANC 3994
Subsystem of EMBL GEMs Acinetobacter bohemicus ANC 3994, a genome-scale metabolic model of Acinetobacter bohemicus ANC 3994. It holds 5 reactions and 4 genes.
The model file names no subsystems; reactions are grouped by the subsystem or pathway that their identifiers have in BiGG, VMH, KEGG or MetaCyc, so a group may be only a fragment of its pathway.

1. Acyl Carrier Protein Synthase (ACPS), EC 3.6.1.-
   CoA + H2O → 2 H+ + Pantetheine 4'-phosphate + Adenosine 3',5'-bisphosphate  (cytosol)
   Genes: ACSSVE_RS06280 [WP_004650963_1]

2. Hydroxymethylpyrimidine kinase (CTP) (HMPK2)
   4-Amino-5-hydroxymethyl-2-methylpyrimidine + CTP → 4-Amino-2-methyl-5-phosphomethylpyrimidine + CDP + H+  (cytosol)
   Genes: WP_004648683.1

3. Hydroxymethylpyrimidine kinase (GTP) (HMPK4)
   4-Amino-5-hydroxymethyl-2-methylpyrimidine + GTP → 4-Amino-2-methyl-5-phosphomethylpyrimidine + GDP + H+  (cytosol)
   Genes: WP_004648683.1

4. 5,10-methylenetetrahydrofolate reductase (FADH2) (MTHFR), EC 1.7.99.5
   FADH2 + H+ + 5,10-Methylenetetrahydrofolate → 5-Methyltetrahydrofolate + FAD  (cytosol)
   Genes: WP_004648519.1

5. Phosphopantothenate-cysteine ligase (PPNCL), EC 6.3.2.5
   D-4'-Phosphopantothenate + CTP + L-Cysteine → N-((R)-4-Phosphopantothenoyl)-L-cysteine + CDP + H+ + Phosphate  (cytosol)
   Genes: WP_034697047.1

Genes: ACSSVE_RS06280, WP_004648683.1, WP_004648519.1, WP_034697047.1